# Cellular respiration > tricarboxylic acid cycle > mitochondrial NAD-dependent malate dehydrogenase

Organism: Elaeis guineensis
Source: MapMan bin assignment (PLAZA 5.0)

Genes assigned to this bin (1):
- p5.00_sc00001_p0263

Identifier: 2.3.8
Parent bin: Cellular respiration > tricarboxylic acid cycle
